# Indole alkaloid biosynthesis - Malus domestica (apple)
KEGG pathway mdm00901
Organism: Malus domestica (apple) (Eukaryotes > Plants > Eudicots > Rose family)
The steps and any description are KEGG's general ones. This genome's genes are matched to them by orthology.
Class: Metabolism > Biosynthesis of other secondary metabolites

Reactions
  Vindoline + Catharanthine <=> 3',4'-Anhydrovinblastine (R05858). Catalysed by peroxidase PRX1: 103444775.
  L-Tryptophan => Tryptamine. L-Tryptophan <=> Tryptamine + CO2 (R00685, EC 4.1.1.105, 4.1.1.28). Catalysed by aromatic-L-amino-acid/L-tryptophan decarboxylase: 103406477, 103422211, 103448183.
